Organism: Bradyrhizobium hipponense. Proteins placed by automatic annotation (unreviewed entries).

Member: phenylacetate--CoA ligase (EC 6.2.1.30). Genes: paaF (FXV83_02120, A0A5S4YVI7)
  2-phenylacetate + ATP + CoA = phenylacetyl-CoA + AMP + diphosphate [RHEA:20956]

Pathway: phenylacetate degradation (aromatic compound metabolism) in Bradyrhizobium hipponense.
